L-aspartate degradation I

Organism: Lactuca sativa
Source: LettuceCyc enzyme list, placed on PMN pathways by enzyme name (computationally predicted pathway/genome database)

Identifier: ASPARTATE-DEG1-PWY
Pathway class: L-aspartate Degradation
Evidence in the reference record: computational

Summary (from the reference record of this pathway):
In prokaryotes and eukaryotes the four-carbon amino acid aspartate is converted to the corresponding keto acid oxaloacetate by transamination using α-ketoglutarate as acceptor of the amino group. This reversible reaction also biosynthesizes aspartate (see pathway L-aspartate biosynthesis). Oxaloacetate is a tricarboxylic acid (TCA) cycle intermediate, as shown in the pathway link. Oxaloacetate can also be converted by phosphoenolpyruvate carboxykinase to phosphoenolpyruvate for use in gluconeogenesis (see pathway gluconeogenesis I). Aspartate is therefore a link between amino acid and carbohydrate metabolism. In addition, aspartate is a precursor for the biosynthesis of many other compounds including lysine, threonine, methionine and NAD+ (see aspartate superpathway and L-aspartate biosynthesis).

There are also several other routes for aspartate degradation. In mammals and most land vertebrates, aspartate can be degraded by entering the urea cycle at the point of citrulline, and is ultimately converted to fumarate (see pathway urea cycle). In another eukaryotic route, aspartate is degraded to malate as part of the reversible malate-aspartate shuttle found in liver, heart and kidney. This is one of several shuttle mechanisms used to transfer electrons from cytosolic NADH produced by glycolysis into the mitochondrion, because NADH itself cannot cross the inner mitochondrial membrane (see pathway L-aspartate degradation II). In prokaryotes, aspartate can be degraded to fumarate by aspartate ammonia-lyase (see pathway L-glutamate degradation II). [Voet04] [Gottschalk86] [Salway04a]

Reaction steps:
1. L-aspartate + 2-oxoglutarate <=> oxaloacetate + L-glutamate (EC 2.6.1.1; ASPAMINOTRANS-RXN)
   enzyme: aspartate transaminase, encoded by LSAT_1_V5_GN_5_33281, LSAT_1_V5_GN_5_103541, LSAT_1_V5_GN_4_26660, LSAT_1_V5_GN_6_18741, LSAT_1_V5_GN_4_141381, LSAT_1_V5_GN_9_82681, LSAT_1_V5_GN_2_111381, LSAT_1_V5_GN_4_141440

Genes (8): LSAT_1_V5_GN_5_33281, LSAT_1_V5_GN_5_103541, LSAT_1_V5_GN_4_26660, LSAT_1_V5_GN_6_18741, LSAT_1_V5_GN_4_141381, LSAT_1_V5_GN_9_82681, LSAT_1_V5_GN_2_111381, LSAT_1_V5_GN_4_141440
